Organism: Rhodoplanes elegans. Proteins placed by automatic annotation (unreviewed entries).

Sub-pathway: CMP-3-deoxy-D-manno-octulosonate from 3-deoxy-D-manno-octulosonate and CTP
Step 1 of 1: 3-deoxy-manno-octulosonate cytidylyltransferase (EC 2.7.7.38). Genes: kdsB (CH338_21685, A0A327K5K6)
  3-deoxy-alpha-D-manno-oct-2-ulosonate + CTP = CMP-3-deoxy-beta-D-manno-octulosonate + diphosphate [RHEA:23448]

Pathway: CMP-3-deoxy-D-manno-octulosonate biosynthesis (nucleotide-sugar biosynthesis) in Rhodoplanes elegans.
